Glycine cleavage in Rhizobacter gummiphilus NS21

Genome GCF_002116905.1 (Betaproteobacteria); 5 of 5 orthologous groups present.

- GcvP1, Glycine cleavage system protein P (pyridoxal-binding), N-terminal domain (COG0403; EC 1.4.4.2): A4W93_RS16755 (WP_174694889.1, 969 aa)
  N(6)-[(R)-lipoyl]-L-lysyl-[glycine-cleavage complex H protein] + glycine + H(+) = N(6)-[(R)-S(8)-aminomethyldihydrolipoyl]-L-lysyl-[glycine-cleavage complex H protein] + CO2
- GcvP2, Glycine cleavage system protein P (pyridoxal-binding), C-terminal domain (COG1003; EC 1.4.4.2): A4W93_RS16755 (WP_174694889.1, 969 aa)
  N(6)-[(R)-lipoyl]-L-lysyl-[glycine-cleavage complex H protein] + glycine + H(+) = N(6)-[(R)-S(8)-aminomethyldihydrolipoyl]-L-lysyl-[glycine-cleavage complex H protein] + CO2
- GcvT, Glycine cleavage system protein T (aminomethyltransferase) (COG0404; EC 2.1.2.10): A4W93_RS16745 (WP_085754203.1, 373 aa)
  N(6)-[(R)-S(8)-aminomethyldihydrolipoyl]-L-lysyl-[protein] + (6S)-5,6,7,8-tetrahydrofolate = N(6)-[(R)-dihydrolipoyl]-L-lysyl-[protein] + (6R)-5,10-methylene-5,6,7,8-tetrahydrofolate + NH4(+)
- GcvH, Glycine cleavage system protein H (lipoate-binding) (COG0509): A4W93_RS16750 (WP_085751689.1, 124 aa)
- Lpd, Dihydrolipoyl dehydrogenase (COG1249; EC 1.8.1.4): A4W93_RS10475 (WP_085750554.1, 586 aa), A4W93_RS12890 (WP_085750985.1, 475 aa), A4W93_RS20895 (WP_085754264.1, 456 aa)
  N(6)-[(R)-dihydrolipoyl]-L-lysyl-[protein] + NAD(+) = N(6)-[(R)-lipoyl]-L-lysyl-[protein] + NADH + H(+)
